EMBL GEMs Chitiniphilus shinanonensis DSM 23277: Vitamins and Cofactor Biosynthesis
Organism: Chitiniphilus shinanonensis DSM 23277
4 reactions and 4 genes.
The model file names no subsystems; reactions are grouped by the subsystem or pathway that their identifiers have in BiGG, VMH, KEGG or MetaCyc, so a group may be only a fragment of its pathway.

1. Acyl Carrier Protein Synthase (ACPS), EC 3.6.1.-
   Coenzyme A + H2O -> 2 H+ + Pantetheine 4'-phosphate + Adenosine 3',5'-bisphosphate  (cytosol)
   Genes: WP_018749417.1

2. 2C-methyl-D-erythritol 2,4 cyclodiphosphate dehydratase (MECDPDH4)
   2-C-methyl-D-erythritol 2,4-cyclodiphosphate + H+ + Ferredoxin (reduced form 4:2) -> 1-hydroxy-2-methyl-2-(E)-butenyl 4-diphosphate + H2O + Ferredoxin (oxidized form 4:2)  (cytosol)
   Genes: WP_026262858.1

3. Phosphopantothenate-cysteine ligase (PPNCL), EC 6.3.2.5
   D-4'-Phosphopantothenate + CTP + L-Cysteine -> N-((R)-4-Phosphopantothenoyl)-L-cysteine + CDP + H+ + Phosphate  (cytosol)
   Genes: WP_026263166.1

4. Protoporphyrinogen oxidase (anaerobic, menaquinone) (PPPGO2)
   3 Menaquinone 8 + Protoporphyrinogen IX -> 3 Menaquinol 8 + Protoporphyrin  (cytosol)
   Genes: WP_018748904.1